D-glycero-D-manno-heptose 7-phosphate biosynthesis in Pseudomonas laurylsulfativorans

Class: Carbohydrate biosynthesis. Proteins placed by automatic annotation (unreviewed entries).

Sub-pathway: D-glycero-alpha-D-manno-heptose 7-phosphate and D-glycero-beta-D-manno-heptose 7-phosphate from sedoheptulose 7-phosphate
Step 1 of 1: D-sedoheptulose-7-phosphate isomerase (EC 5.3.1.28). Genes: gmhA (B0D71_19300, A0A2S3VLD4)
  2 D-sedoheptulose 7-phosphate = D-glycero-alpha-D-manno-heptose 7-phosphate + D-glycero-beta-D-manno-heptose 7-phosphate [RHEA:27489]
